Organism: Medicago truncatula
Source: MapMan bin assignment (PLAZA 5.0)

Component MED6 (2):
Medtr0361s0030, Medtr8g015230

Component MED30 (1):
Medtr3g099130

Component MED8 (1):
Medtr5g013930

Component MED11 (2):
Medtr8g106470 Medtr1g023330

Component MED17 (1):
Medtr4g114100

Component MED18 (2):
Medtr2g438770, Medtr5g044730

Component MED19 (6):
Medtr8g028015, Medtr8g079890, Medtr2g006730, Medtr2g019510, Medtr8g023580, Medtr7g070643

Component MED20 (3):
Medtr2g063927, Medtr2g064000, Medtr4g125510

Component MED22 (1):
Medtr2g062860

Component MED28 (1):
Medtr8g092180

MapMan bin: RNA biosynthesis > RNA polymerase II-dependent transcription > transcription co-activation > MEDIATOR complex > head module
Identifier: 15.3.4.4.1
Parent bin: RNA biosynthesis > RNA polymerase II-dependent transcription > transcription co-activation > MEDIATOR complex
Child terms with annotated genes: RNA biosynthesis > RNA polymerase II-dependent transcription > transcription co-activation > MEDIATOR complex > head module > component MED6 (2); RNA biosynthesis > RNA polymerase II-dependent transcription > transcription co-activation > MEDIATOR complex > head module > component MED30 (1); RNA biosynthesis > RNA polymerase II-dependent transcription > transcription co-activation > MEDIATOR complex > head module > component MED8 (1); RNA biosynthesis > RNA polymerase II-dependent transcription > transcription co-activation > MEDIATOR complex > head module > component MED11 (2); RNA biosynthesis > RNA polymerase II-dependent transcription > transcription co-activation > MEDIATOR complex > head module > component MED17 (1); RNA biosynthesis > RNA polymerase II-dependent transcription > transcription co-activation > MEDIATOR complex > head module > component MED18 (2); RNA biosynthesis > RNA polymerase II-dependent transcription > transcription co-activation > MEDIATOR complex > head module > component MED19 (6); RNA biosynthesis > RNA polymerase II-dependent transcription > transcription co-activation > MEDIATOR complex > head module > component MED20 (3); RNA biosynthesis > RNA polymerase II-dependent transcription > transcription co-activation > MEDIATOR complex > head module > component MED22 (1); RNA biosynthesis > RNA polymerase II-dependent transcription > transcription co-activation > MEDIATOR complex > head module > component MED28 (1)
